Pathway: Glutathione metabolism - Rubrobacter xylanophilus
KEGG pathway rxy00480
Organism: Rubrobacter xylanophilus (Prokaryotes > Bacteria > Actinomycetota > Rubrobacter)
Derived from the reference map by orthology, which does not show that the pathway is active here.
Class: Metabolism > Metabolism of other amino acids

Reactions:
  L-Glutamate => gamma-L-Glutamyl-L-cysteine. ATP + L-Glutamate + L-Cysteine <=> ADP + Orthophosphate + gamma-L-Glutamyl-L-cysteine (R00894, EC 6.3.2.2). Catalysed by glutamate---cysteine ligase / carboxylate-amine ligase: Rxyl_0030, Rxyl_1127, Rxyl_1350.
  Glutathione => Cys-Gly + L-Glutamate. Glutathione + H2O <=> Cys-Gly + L-Glutamate (R00494, EC 3.4.19.13). Catalysed by gamma-glutamyltranspeptidase / glutathione hydrolase: Rxyl_0295, Rxyl_1269.
  Cys-Gly => Glycine + L-Cysteine. Cys-Gly + H2O <=> L-Cysteine + Glycine (R00899, EC 3.4.11.1). Catalysed by leucyl aminopeptidase: Rxyl_1124.
  Glutathione + L-Amino acid => (5-L-Glutamyl)-L-amino acid + Cys-Gly. Glutathione + L-Amino acid <=> Cys-Gly + (5-L-Glutamyl)-L-amino acid (R01262, EC 2.3.2.2). Catalysed by gamma-glutamyltranspeptidase / glutathione hydrolase: Rxyl_0295, Rxyl_1269.
  RX + Glutathione => R-S-Glutathione. RX + Glutathione <=> Halide + R-S-Glutathione (R03522, EC 2.5.1.18). Catalysed by glutathione S-transferase: Rxyl_0239.
  R-S-Glutathione => R-S-Cysteinylglycine + L-Glutamate. R-S-Glutathione + H2O <=> R-S-Cysteinylglycine + L-Glutamate (R03916, EC 2.3.2.2). Catalysed by gamma-glutamyltranspeptidase / glutathione hydrolase: Rxyl_0295, Rxyl_1269.
  R-S-Cysteinylglycine => S-Substituted L-cysteine + Glycine. R-S-Cysteinylglycine + H2O <=> S-Substituted L-cysteine + Glycine (R04951, EC 3.4.11.1). Catalysed by leucyl aminopeptidase: Rxyl_1124.
  NADP+ => NADPH. 6-Phospho-D-gluconate + NADP+ <=> D-Ribulose 5-phosphate + CO2 + NADPH + H+ (R01528, EC 1.1.1.44). Catalysed by 6-phosphogluconate dehydrogenase: Rxyl_0050.
  NADP+ => NADPH. beta-D-Glucose 6-phosphate + NADP+ <=> D-Glucono-1,5-lactone 6-phosphate + NADPH + H+ (R02736, EC 1.1.1.363, 1.1.1.49). Catalysed by glucose-6-phosphate 1-dehydrogenase: Rxyl_0051.
